Nicotinate and nicotinamide metabolism in Desulfovibrionaceae bacterium CIM:MAG 900 (metagenomic species pangenome msp_0226)
Subsystem of Gut microbiome atlas model msp_0226, a genome-scale metabolic model of Desulfovibrionaceae bacterium CIM:MAG 900 (metagenomic species pangenome msp_0226). It holds 19 reactions.
The model file names no subsystems; reactions are grouped by the subsystem or pathway that their identifiers have in BiGG, VMH, KEGG or MetaCyc, so a group may be only a fragment of its pathway.

1. NAD+ phosphohydrolase (rxn00076), EC 3.6.1.22, 3.6.1.9
   H2O + NAD → AMP + Nicotinamide ribonucleotide  (cytosol)

2. ATP:nicotinamide-nucleotide adenylyltransferase (rxn00105), EC 2.7.7.1, 2.7.7.18
   ATP + Nicotinamide ribonucleotide ⇌ NAD + PPi  (cytosol)

3. Nicotinamide-D-ribonucleotide amidohydrolase (rxn01669), EC 3.5.1.42
   H2O + Nicotinamide ribonucleotide → NH3 + Nicotinate ribonucleotide  (cytosol)

4. ATP:nicotinamide-nucleotide adenylyltransferase (rxn02155), EC 2.7.7.1, 2.7.7.18
   ATP + Nicotinate ribonucleotide ⇌ PPi + Deamido-NAD  (cytosol)

5. Deamido-NAD+:L-glutamine amido-ligase (AMP-forming) (rxn00190), EC 6.3.5.1
   H2O + ATP + L-Glutamine + Deamido-NAD → NAD + PPi + AMP + L-Glutamate  (cytosol)

6. Deamino-NAD+ nucleotidohydrolase (rxn02154), EC 3.6.1.9, 3.6.1.22
   H2O + Deamido-NAD → AMP + Nicotinate ribonucleotide  (cytosol)

7. Nicotinate D-ribonucleotide phosphohydrolase (rxn02400), EC 3.1.3.5
   H2O + Nicotinate ribonucleotide → Phosphate + H+ + Nicotinate D-ribonucleoside  (cytosol)

8. Nicotinate D-ribonucleoside:orthophosphate ribosyltransferase (rxn01647), EC 2.4.2.1
   Phosphate + Nicotinate D-ribonucleoside ⇌ Niacin + Ribose 1-phosphate  (cytosol)

9. N-Ribosylnicotinamide:orthophosphate ribosyltransferase (rxn01646), EC 2.4.2.1
   Phosphate + N-Ribosylnicotinamide ⇌ Nicotinamide + Ribose 1-phosphate  (cytosol)

10. Nicotinate-nucleotide:pyrophosphate phosphoribosyltransferase (rxn02402), EC 2.4.2.19
   CO2 + PPi + Nicotinate ribonucleotide ⇌ 2 H+ + PRPP + Quinolinate  (cytosol)

11. Nicotinamide ribonucleotide phosphohydrolase (rxn01670), EC 3.1.3.5
   H2O + Nicotinamide ribonucleotide → Phosphate + H+ + N-Ribosylnicotinamide  (cytosol)

12. N-Ribosylnicotinamide ribohydrolase (rxn00942), EC 3.2.2.1
   H2O + N-Ribosylnicotinamide → H+ + D-Ribose + Nicotinamide  (cytosol)

13. ATP:NAD+ 2'-phosphotransferase (rxn00077), EC 2.7.1.23
   ATP + NAD → NADP + ADP  (cytosol)

14. L-aspartate oxidase (rxn00338), EC 1.4.3.16
   O2 + L-Aspartate → H2O2 + H+ + Iminoaspartate  (cytosol)

15. quinolinate synthase (rxn02988), EC 2.5.1.72
   Glycerone-phosphate + Iminoaspartate → 2 H2O + Phosphate + H+ + Quinolinate  (cytosol)

16. Pyrazinamidase (rxn02523), EC 3.5.1.-
   H2O + Maleamate → NH3 + Maleate  (cytosol)

17. L-aspartate:NADP+ oxidoreductase (deaminating) (rxn05117), EC 1.4.1.21
   NADP + L-Aspartate → NADPH + 2 H+ + Iminoaspartate  (cytosol)

18. L-aspartate:NAD+ oxidoreductase (deaminating) (rxn05119), EC 1.4.1.21
   NAD + L-Aspartate → NADH + 2 H+ + Iminoaspartate  (cytosol)

19. (S)-2-hydroxymethylglutarate:NAD+ oxidoreductase (rxn07775), EC 1.1.1.291
   NADH + H+ + 2-Formylglutarate ⇌ NAD + (S)-2-(Hydroxymethyl)glutarate  (cytosol)